A KEGG organism pathway
Organism: Paludibacter propionicigenes (Prokaryotes > Bacteria > Bacteroidota > Paludibacter)
Projected from a reference pathway through KEGG orthologs, so not all of it need apply to this organism.

Reaction sequence 1
(1) Acetyl-CoA <=> Acetyl phosphate. Acetyl-CoA + Orthophosphate <=> CoA + Acetyl phosphate (R00230, EC 2.3.1.8). Catalysed by phosphate acetyltransferase: Palpr_2066.
(2) Acetyl phosphate <=> Acetate. ATP + Acetate <=> ADP + Acetyl phosphate (R00315, EC 2.7.2.1). Catalysed by acetate kinase: Palpr_2063, Palpr_2064.

Further reactions
  Taurine => 5-L-Glutamyl-taurine. (5-L-Glutamyl)-peptide + Taurine <=> Peptide + 5-L-Glutamyl-taurine (R01687, EC 2.3.2.2). Catalysed by gamma-glutamyltranspeptidase / glutathione hydrolase: Palpr_1600.
  L-Alanine <=> Pyruvate. L-Alanine + NAD+ + H2O <=> Pyruvate + Ammonia + NADH + H+ (R00396, EC 1.4.1.1). Catalysed by alanine dehydrogenase: Palpr_1887, Palpr_1204.

This pathway is Taurine and hypotaurine metabolism - Paludibacter propionicigenes.
KEGG pathway ppn00430
Class: Metabolism > Metabolism of other amino acids

Modules complete in this genome
  Phosphate acetyltransferase-acetate kinase pathway, acetyl-CoA => acetate (M00579)
